A KEGG organism pathway
Organism: Aulosira laxa (Prokaryotes > Bacteria > Cyanobacteriota > Aulosira)
Genes are placed on KEGG's reference pathway by orthology. The organism may not use every step.

Reactions
Stearoyl-CoA => Oleoyl-CoA. Stearoyl-CoA + 2 Ferrocytochrome b5 + Oxygen + 2 H+ <=> Oleoyl-CoA + 2 Ferricytochrome b5 + 2 H2O (R02222, EC 1.14.19.1). Catalysed by stearoyl-CoA desaturase (Delta-9 desaturase): NIES50_48830, desC1 (NIES50_73640).
Palmitoyl-CoA => Palmitoleoyl-CoA. Palmitoyl-CoA + 2 Ferrocytochrome b5 + Oxygen + 2 H+ <=> Palmitoleoyl-CoA + 2 Ferricytochrome b5 + 2 H2O (R12173, EC 1.14.19.1). Catalysed by stearoyl-CoA desaturase (Delta-9 desaturase): NIES50_48830, desC1.

The pathway described above: Biosynthesis of unsaturated fatty acids - Aulosira laxa
KEGG pathway alax01040
Class: Metabolism > Lipid metabolism
